One subsystem of 61621 (GEMsforTrophicLevels), a genome-scale metabolic model of Rhinopithecus bieti: 23 reactions and 46 genes.

- ATP + CoA + propanoate → AMP + PPi + propanoyl-CoA in the cytosol. HMR_0153 (EC 6.2.1.17, 6.2.1.1, 3.1.2.2), encoded by ACSS1 or ACSS3 or ACSS2. PMID 11013297, 10843999, 11150295, 1924964, 2009071, 7341659.
- AMP + H+ + propanoyl-CoA ⇌ CoA + propinol adenylate in the cytosol. HMR_4331 (EC 6.2.1.17, 6.2.1.1), encoded by ACSS1 or ACSS3 or ACSS2. PMID 10843999, 1924964, 2009071, 2884217, 7341659.
- H2O + OAA + propanoyl-CoA → 2-methylcitrate + CoA + H+ in the cytosol. HMR_8078, no gene assigned.
- 2-oxobutyrate + CoA + NAD+ → CO2 + NADH + propanoyl-CoA in the mitochondria. HMR_3800 (EC 1.2.7.2), encoded by BCKDHA and DLD and DBT and BCKDHB. PMID 2649080, 283398, 3718468, 9381974.
- FAD + propanoyl-CoA → acrylyl-CoA + FADH2 in the mitochondria. HMR_3212 (EC 1.3.99.3), encoded by ACAD8 or ACAD10 or ACADM or ACAD9 or ACADSB or ACAD11 or ACADS.
- AMP + PPi + propanoyl-CoA ⇌ ATP + CoA + propanoate in the mitochondria. HMR_3797 (EC 6.2.1.17), encoded by ACSS1 or ACSS3 or ACSS2. PMID 10843999, 11150295, 1924964, 2009071, 7341659.
- ATP + H+ + propanoate ⇌ PPi + propinol adenylate in the mitochondria. HMR_4460 (EC 6.2.1.1, 6.2.1.17), encoded by ACSS1 or ACSS3 or ACSS2. PMID 10843999, 1924964, 2009071, 2884217, 7341659.
- 2 propanoyl-CoA ⇌ CoA + 2-Methyl-3-Oxo-Valeryl Coenzyme A in the mitochondria. Formation of 2-Methyl-3-Oxo-Valeryl Coa (EC 2.3.1.9), encoded by ACAT1.
- H2O + 2-Methyl-3-Oxo-Valeryl Coenzyme A → CoA + H+ + 2-Methyl-3-Oxo-Valerate in the mitochondria. Formation of 2-Methyl-3-Oxo-Valerate, no gene assigned.
- H+ + malonyl-CoA → acetyl-CoA + CO2 in the cytosol. HMR_4105 (EC 4.1.1.9), encoded by MLYCD. PMID 101148, 10455107, 15003260, 4180063, 4731972, 5578610, 9869665.
- H+ + malonyl-CoA → acetyl-CoA + CO2 in the mitochondria. HMR_4106 (EC 4.1.1.9), encoded by MLYCD. PMID 101148, 10455107, 15003260, 4180063, 4731972, 5578610, 9869665.
- H+ + malonyl-CoA → acetyl-CoA + CO2 in the peroxisome. HMR_4107 (EC 4.1.1.9), encoded by MLYCD. PMID 101148, 10455107, 15003260, 4180063, 4731972, 5578610, 9869665.
- ATP + H+ + propanoate → PPi + propinol adenylate in the cytosol. HMR_4459 (EC 6.2.1.1, 6.2.1.17), encoded by ACSS1 or ACSS3 or ACSS2. PMID 10843999, 1924964, 2009071, 2884217, 7341659.
- acetoacetate + H+ → acetone + CO2 in the mitochondria. HMR_4464 (EC 4.1.1.4), no gene assigned. PMID 4076528, 4624981, 963888.
- 3-hydroxypropionyl-CoA + H2O → CoA + H+ + hydracrylate in the mitochondria. HMR_4741 (EC 3.1.2.4), encoded by HIBCH. PMID 10989434, 8188708, 8824301.
- hydracrylate + NAD+ → 3-oxopropanoate + H+ + NADH in the mitochondria. HMR_4497 (EC 1.1.1.59), encoded by DHCR24. PMID 13672942.
- 3-oxopropanoate + CoA + NAD+ → acetyl-CoA + CO2 + NADH in the mitochondria. HMR_4282 (EC 1.2.1.18, 1.2.1.27), encoded by ALDH6A1. PMID 10989432, 1527093, 2768248, 4285894.
- 2 H+ + malonyl-CoA + NADPH ⇌ H2O + NADP+ + 3-oxopropionyl-CoA in the mitochondria. 3-Oxopropionyl Coenzyme A:NAD+ Oxidoreductase, no gene assigned.
- 3-hydroxypropionyl-CoA + NADP+ ⇌ H+ + NADPH + 3-oxopropionyl-CoA in the mitochondria. HMR 9804 (EC 1.1.1.-), encoded by HSD11B1L or RDH10 or BDH2 or MDH1B or HSD17B8 or CTBP1 or AKR1C4 or CBR4 or RDH12 or RDH14 or SDR9C7 or DHRS2 or RDH13 or HSD11B2 or LOC108532992 or LOC108538388 or ENSRBIG00000035197 or WWOX or HSD3B7 or HSD17B14 or HTATIP2 or AKR1B10 or SDR42E1 or HSD17B11 or LOC108523946 or SDR42E2 or ADH5.
- NAD+ + hydracrylate ⇌ H+ + NADH + 3-oxopropanoate in the cytosol. 3-Hydroxypropionate Dehydrogenase (EC 1.1.1.59), no gene assigned. PMID 4507604.
- ATP + CoA + propanoate → ADP + Pi + propanoyl-CoA in the cytosol. Acetate Coenzyme A Ligase (ADP-Forming) (EC 6.2.1.13), encoded by ACSS2. PMID 10843999.
- H2O + (Z)-But-2-Ene-1,2,3-Tricarboxylate ⇌ (2S,3R)-3-Hydroxybutane-1,2,3-Tricarboxylate in the cytosol. 2-Methylisocitrate Dehydratase (EC 4.2.1.99), no gene assigned. PMID 7675781, 856801.
- H+ + NADH + 2-Methyl-3-Oxo-Valerate ⇌ NAD+ + 2-Methyl-3-Hydroxy-Valerate in the cytosol. Formation of 2-Methyl-3-Hydroxy-Valerate, no gene assigned.

Subsystem: Propanoate metabolism